A KEGG organism pathway
Organism: Komagataeibacter oboediens (Prokaryotes > Bacteria > Alphaproteobacteria > Komagataeibacter)
The steps and any description are KEGG's general ones. This genome's genes are matched to them by orthology.

[Reactions]
  Propanoyl-CoA <=> Propionyladenylate. Propionyladenylate + CoA <=> AMP + Propanoyl-CoA (R00926, EC 6.2.1.17). Catalysed by propionyl-CoA synthetase: LV478_01255.
  Propionyladenylate <=> Propanoate. ATP + Propanoate <=> Diphosphate + Propionyladenylate (R01354, EC 6.2.1.17). Catalysed by propionyl-CoA synthetase: LV478_01255.
  Propanoyl phosphate <=> Propanoyl-CoA. Propanoyl-CoA + Orthophosphate <=> Propanoyl phosphate + CoA (R00921, EC 2.3.1.8). Catalysed by phosphate acetyltransferase: LV478_08480.
  Enzyme N6-(dihydrolipoyl)lysine => Enzyme N6-(lipoyl)lysine. Enzyme N6-(dihydrolipoyl)lysine + NAD+ <=> Enzyme N6-(lipoyl)lysine + NADH + H+ (R07618, EC 1.8.1.4). Catalysed by dihydrolipoyl dehydrogenase: lpdA (LV478_06365), lpdA (LV478_15140).
  Propanoate <=> Propanoyl phosphate. ATP + Propanoate <=> ADP + Propanoyl phosphate (R01353, EC 2.7.2.1). Catalysed by acetate kinase: LV478_05295.
  Propenoyl-CoA => Propanoyl-CoA. Propanoyl-CoA + NADP+ <=> Propenoyl-CoA + NADPH + H+ (R00919, EC 1.3.1.-). Catalysed by acrylyl-CoA reductase (NADPH): LV478_06470.
  3-Oxopropanoate <=> beta-Alanine. L-Alanine + 3-Oxopropanoate <=> Pyruvate + beta-Alanine (R00907, EC 2.6.1.18). Catalysed by beta-alanine--pyruvate transaminase: LV478_11545.
  Acetyl-CoA => Malonyl-CoA. ATP + Acetyl-CoA + HCO3- <=> ADP + Orthophosphate + Malonyl-CoA (R00742, EC 6.4.1.2). Catalysed by acetyl-CoA carboxylase, biotin carboxylase subunit: accC (LV478_06070), accC (LV478_09860); acetyl-CoA carboxylase carboxyl transferase subunit alpha: LV478_08425; acetyl-CoA carboxylase carboxyl transferase subunit beta: accD (LV478_05790); acetyl-CoA carboxylase biotin carboxyl carrier protein: accB (LV478_06075), LV478_09855.
  Succinate <=> Succinyl-CoA. ATP + Succinate + CoA <=> ADP + Orthophosphate + Succinyl-CoA (R00405, EC 6.2.1.5). Catalysed by succinyl-CoA synthetase alpha subunit: sucD (LV478_10405); succinyl-CoA synthetase beta subunit: sucC (LV478_10410).
  Methylglyoxal => Hydroxyacetone. Methylglyoxal + NADPH + H+ <=> Hydroxyacetone + NADP+ (R02528, EC 1.1.1.-). Catalysed by NADP-dependent alcohol dehydrogenase: LV478_14890.

The pathway described above: Propanoate metabolism - Komagataeibacter oboediens
KEGG pathway koi00640
Class: Metabolism > Carbohydrate metabolism
